# Lipid metabolism > fatty acid biosynthesis > plastidial fatty acid synthase (ptFAS) system > acyl carrier protein (ptACP)

Organism: Glycine max
Source: MapMan bin assignment (PLAZA 5.0)

Genes assigned to this bin (8):
LOC100306095, LOC100813498, LOC100499916, LOC100784363, LOC100816225, LOC100527378, LOC100806925, LOC100500644

Identifier: 5.1.4.1
Parent bin: Lipid metabolism > fatty acid biosynthesis > plastidial fatty acid synthase (ptFAS) system
